Redox homeostasis > tocopherol biosynthesis
Marchantia polymorpha, MapMan bin assignment (MapMan store resource 538)

Identifier: 10.6
Parent bin: Redox homeostasis
Child terms with annotated genes: Redox homeostasis > tocopherol biosynthesis > 4-hydroxyphenylpyruvate dioxygenase (HPPD) (1); Redox homeostasis > tocopherol biosynthesis > homogentisate phytyltransferase (HPT) (1); Redox homeostasis > tocopherol biosynthesis > MPBQ-methyltransferase (VTE3) (1); Redox homeostasis > tocopherol biosynthesis > tocopherol cyclase (VTE1/TC) (1); Redox homeostasis > tocopherol biosynthesis > gamma-tocopherol methyltransferase (VTE4/TMT) (4); Redox homeostasis > tocopherol biosynthesis > phytol kinase (VTE5) (1); Redox homeostasis > tocopherol biosynthesis > phytyl-phosphate kinase (VTE6) (1)

Redox homeostasis > tocopherol biosynthesis > 4-hydroxyphenylpyruvate dioxygenase (HPPD) (1):
- mapoly0126s0038

Redox homeostasis > tocopherol biosynthesis > homogentisate phytyltransferase (HPT) (1):
mapoly0042s0068

Redox homeostasis > tocopherol biosynthesis > MPBQ-methyltransferase (VTE3) (1):
mapoly0003s0058

Redox homeostasis > tocopherol biosynthesis > tocopherol cyclase (VTE1/TC) (1):
- mapoly0027s0036

Redox homeostasis > tocopherol biosynthesis > gamma-tocopherol methyltransferase (VTE4/TMT) (4):
mapoly0013s0102, mapoly0025s0046, mapoly0008s0048, mapoly0921s0001

Redox homeostasis > tocopherol biosynthesis > phytol kinase (VTE5) (1):
- mapoly0058s0097

Redox homeostasis > tocopherol biosynthesis > phytyl-phosphate kinase (VTE6) (1):
mapoly0056s0015
